Organism: Ciceribacter ferrooxidans. Proteins placed by automatic annotation (unreviewed entries).

Member: mannonate dehydratase (EC 4.2.1.8). Genes: uxuA (EUU22_22710, A0A4Q2SAE6)
  D-mannonate = 2-dehydro-3-deoxy-D-gluconate + H2O [RHEA:20097]
Member: glucuronate isomerase (EC 5.3.1.12). Genes: uxaC (EUU22_22750, A0A4Q2S7V8)
  aldehydo-D-galacturonate = keto-D-tagaturonate [RHEA:27702]
  D-glucuronate = D-fructuronate [RHEA:13049]

Pathway: pentose and glucuronate interconversion (carbohydrate metabolism) in Ciceribacter ferrooxidans.
